CTP biosynthesis via salvage pathway in Culex quinquefasciatus

Class: Pyrimidine metabolism. Proteins placed by automatic annotation (unreviewed entries).

Sub-pathway: CTP from cytidine
Step 1 of 3: uridine/cytidine kinase (EC 2.7.1.48). Genes: 6045730 (B0X066), 6046677 (B0X2H1)
  uridine + ATP = UMP + ADP + H(+) [RHEA:16825]
  cytidine + ATP = CMP + ADP + H(+) [RHEA:24674]

Not placed at a step:
Other members. Genes: 6036959 (B0WDZ8), 6048036 (B0X5S5), 6051978 (B0XF97)
